Organism: Magnetospira QH-2, genome GCF_000968135.1 (Alphaproteobacteria); 33 of 33 orthologous groups of one pathway present.

- RplA, Ribosomal protein L1 (COG0081): MGMAQ_RS13295 (WP_046021923.1, 231 aa)
- RplB, Ribosomal protein L2 (COG0090): MGMAQ_RS13225 (WP_046021909.1, 275 aa)
- RplC, Ribosomal protein L3 (COG0087): MGMAQ_RS13240 (WP_046021912.1, 259 aa)
- RplD, Ribosomal protein L4 (COG0088): MGMAQ_RS13235 (WP_046021911.1, 206 aa)
- RplE, Ribosomal protein L5 (COG0094): MGMAQ_RS13180 (WP_148560950.1, 180 aa)
- RplF, Ribosomal protein L6P/L9E (COG0097): MGMAQ_RS13165 (WP_046021898.1, 177 aa)
- RplI, Ribosomal protein L9 (COG0359): MGMAQ_RS12360 (WP_046021775.1, 216 aa)
- RplJ, Ribosomal protein L10 (COG0244): MGMAQ_RS13290 (WP_046021922.1, 172 aa)
- RplK, Ribosomal protein L11 (COG0080): MGMAQ_RS13300 (WP_046021924.1, 142 aa)
- RplL, Ribosomal protein L7/L12 (COG0222): MGMAQ_RS13285 (WP_046021921.1, 126 aa)
- RplM, Ribosomal protein L13 (COG0102): MGMAQ_RS08515 (WP_046021198.1, 154 aa)
- RplN, Ribosomal protein L14 (COG0093): MGMAQ_RS13190 (WP_046021903.1, 122 aa)
- RplO, Ribosomal protein L15 (COG0200): MGMAQ_RS13145 (WP_046021894.1, 161 aa)
- RplP, Ribosomal protein L16/L10AE (COG0197): MGMAQ_RS13205 (WP_046021905.1, 139 aa)
- RplQ, Ribosomal protein L17 (COG0203): MGMAQ_RS13115 (WP_046021888.1, 144 aa)
- RplR, Ribosomal protein L18 (COG0256): MGMAQ_RS13160 (WP_046021897.1, 120 aa)
- RplS, Ribosomal protein L19 (COG0335): MGMAQ_RS02885 (WP_046020354.1, 136 aa)
- RplT, Ribosomal protein L20 (COG0292): MGMAQ_RS03605 (WP_046020468.1, 117 aa)
- RplU, Ribosomal protein L21 (COG0261): MGMAQ_RS02725 (WP_046020327.1, 105 aa)
- RplV, Ribosomal protein L22 (COG0091): MGMAQ_RS13215 (WP_046021907.1, 126 aa)
- RplW, Ribosomal protein L23 (COG0089): MGMAQ_RS13230 (WP_046021910.1, 107 aa)
- RplX, Ribosomal protein L24 (COG0198): MGMAQ_RS13185 (WP_148560951.1, 106 aa)
- RplY, Ribosomal protein L25 (general stress protein Ctc) (COG1825): MGMAQ_RS01440 (WP_046020134.1, 212 aa)
- RpmA, Ribosomal protein L27 (COG0211): MGMAQ_RS02720 (WP_046020326.1, 87 aa)
- RpmB, Ribosomal protein L28 (COG0227): MGMAQ_RS06930 (WP_046020969.1, 100 aa)
- RpmC, Ribosomal protein L29 (COG0255): MGMAQ_RS13200 (WP_082085434.1, 65 aa)
- RpmD, Ribosomal protein L30/L7E (COG1841): MGMAQ_RS13150 (WP_046021895.1, 60 aa)
- RpmE, Ribosomal protein L31 (COG0254): MGMAQ_RS10455 (WP_046021506.1, 74 aa)
- RpmF, Ribosomal protein L32 (COG0333): MGMAQ_RS09210 (WP_046021310.1, 60 aa)
- RpmG, Ribosomal protein L33 (COG0267): MGMAQ_RS15955 (WP_046023429.1, 55 aa)
- RpmH, Ribosomal protein L34 (COG0230): MGMAQ_RS00615 (WP_046019998.1, 44 aa)
- RpmI, Ribosomal protein L35 (COG0291): MGMAQ_RS03610 (WP_046022912.1, 66 aa)
- RpmJ, Ribosomal protein L36 (COG0257): MGMAQ_RS02620 (WP_046020309.1, 41 aa)

Pathway or system: Ribosome 50S subunit.
